Lipopolysaccharide biosynthesis in Pseudomonas viridiflava ICMP 13104

Class: Bacterial outer membrane biogenesis. Proteins placed by automatic annotation (unreviewed entries).

Member: 3-deoxy-8-phosphooctulonate synthase (EC 2.5.1.55). Genes: kdsA (AO067_23960, A0A0W0HSR5)
  D-arabinose 5-phosphate + phosphoenolpyruvate + H2O = 3-deoxy-alpha-D-manno-2-octulosonate-8-phosphate + phosphate [RHEA:14053]
Member: UDP-glucuronic acid oxidase (UDP-4-keto-hexauronic acid decarboxylating) (EC 1.1.1.305); UDP-4-amino-4-deoxy-L-arabinose formyltransferase (EC 2.1.2.13). Genes: arnA (AO067_20765, A0A0W0H2L9)
  UDP-alpha-D-glucuronate + NAD(+) = UDP-beta-L-threo-pentopyranos-4-ulose + CO2 + NADH [RHEA:24702]
  UDP-4-amino-4-deoxy-beta-L-arabinose + (6R)-10-formyltetrahydrofolate = UDP-4-deoxy-4-formamido-beta-L-arabinose + (6S)-5,6,7,8-tetrahydrofolate + H(+) [RHEA:24706]
Member: UDP-4-amino-4-deoxy-L-arabinose aminotransferase (EC 2.6.1.87). Genes: arnB (AO067_20775, A0A0W0H2N6)
  UDP-4-amino-4-deoxy-beta-L-arabinose + 2-oxoglutarate = UDP-beta-L-threo-pentopyranos-4-ulose + L-glutamate [RHEA:24710]
Member: undecaprenyl-phosphate 4-deoxy-4-formamido-L-arabinose transferase (EC 2.4.2.53). Genes: arnC (AO067_20770, A0A0W0H2R0)
  UDP-4-deoxy-4-formamido-beta-L-arabinose + di-trans,octa-cis-undecaprenyl phosphate = 4-deoxy-4-formamido-alpha-L-arabinopyranosyl di-trans,octa-cis-undecaprenyl phosphate + UDP [RHEA:27722]
Member: 4-deoxy-4-formamido-L-arabinose-phosphoundecaprenol deformylase (EC 3.5.1.n3). Genes: arnD (AO067_20760, A0A0W0H2J5)
  4-deoxy-4-formamido-alpha-L-arabinopyranosyl di-trans,octa-cis-undecaprenyl phosphate + H2O = 4-amino-4-deoxy-alpha-L-arabinopyranosyl di-trans,octa-cis-undecaprenyl phosphate + formate [RHEA:27734]
Member: Kdo2-lipid IVA acyltransferase (EC 2.3.1.241). Genes: lpxL (AO067_17420, A0A0W0HKT0)
  an alpha-Kdo-(2->4)-alpha-Kdo-(2->6)-lipid IVA + a fatty acyl-[ACP] = an alpha-Kdo-(2->4)-alpha-Kdo-(2->6)-(acyl)-lipid IVA + holo-[ACP] [RHEA:69396]
Other members. Genes: arnE (AO067_20750, A0A0W0H2K1)
